D-ribose degradation in Saccharomyces cerevisiae x Saccharomyces kudriavzevii VIN7

Class: Carbohydrate metabolism. Proteins placed by automatic annotation (unreviewed entries).

Sub-pathway: D-ribose 5-phosphate from beta-D-ribopyranose
Step 2 of 2: ribokinase (EC 2.7.1.15). Genes: RBK1 (VIN7_0527, H0GD54), RBK1 (VIN7_5877, H0GRX6)
  D-ribose + ATP = D-ribose 5-phosphate + ADP + H(+) [RHEA:13697]
